Gluconeogenesis in Rhodoplanes elegans

Class: Carbohydrate biosynthesis. Proteins placed by automatic annotation (unreviewed entries).

Member: phosphoenolpyruvate carboxykinase (GTP) (EC 4.1.1.32). Genes: pckG (CH338_27020, A0A327K628), pckG (CH338_10095, A0A327KKF8)
  oxaloacetate + GTP = phosphoenolpyruvate + GDP + CO2 [RHEA:10388]
Member: triose-phosphate isomerase (EC 5.3.1.1). Genes: tpiA (CH338_06910, A0A327KSB4)
  D-glyceraldehyde 3-phosphate = dihydroxyacetone phosphate [RHEA:18585]
